ZSWIM2: predicted functional interactions
Reactome functional interaction network. Organism: Homo sapiens.

ZSWIM2 has a predicted functional interaction (classifier score) with UBE2U (0.91).